CTP biosynthesis via de novo pathway in Tortispora caseinolytica NRRL Y-17796

Class: Pyrimidine metabolism. Proteins placed by automatic annotation (unreviewed entries).

Sub-pathway: CTP from UDP
Step 2 of 2: CTP synthase (glutamine hydrolyzing) (EC 6.3.4.2). Genes: CANCADRAFT_30540 (A0A1E4TKV2)
  UTP + L-glutamine + ATP + H2O = CTP + L-glutamate + ADP + phosphate + 2 H(+) [RHEA:26426]
